A KEGG organism pathway
Organism: Malus domestica (apple) (Eukaryotes > Plants > Eudicots > Rose family)
Derived from the reference map by orthology, which does not show that the pathway is active here.

## Genes
  103400892: LOW QUALITY PROTEIN: 1-phosphatidylinositol-3-phosphate 5-kinase FAB1A-like [K00921; EC 2.7.1.150]
  103433517: palmitoyl-protein thioesterase 1 [K01074; EC 3.1.2.22]
  103438429: alpha-N-acetylglucosaminidase-like [K01205; EC 3.2.1.50]
  103455262: alpha-N-acetylglucosaminidase-like isoform X1 [K01205; EC 3.2.1.50]
  103407787: alpha-L-fucosidase 1 [K01206; EC 3.2.1.51]
  103439742: alpha-L-fucosidase 1-like [K01206; EC 3.2.1.51]
  103439751: alpha-L-fucosidase 1-like [K01206; EC 3.2.1.51]
  103405978: cathepsin B-like protease 2 [K01363; EC 3.4.22.1]
  103400937: thiol protease aleurain-like [K01366; EC 3.4.22.16]
  103451125: thiol protease aleurain-like [K01366; EC 3.4.22.16]
  103453996: thiol protease aleurain-like [K01366; EC 3.4.22.16]
  103400695: vacuolar-processing enzyme-like [K01369; EC 3.4.22.34]
  103400696: vacuolar-processing enzyme-like [K01369; EC 3.4.22.34]
  103400697: vacuolar-processing enzyme-like [K01369; EC 3.4.22.34]
  103431519: vacuolar-processing enzyme-like [K01369; EC 3.4.22.34]
  103433087: legumain [K01369; EC 3.4.22.34]
  103433678: vacuolar-processing enzyme-like [K01369; EC 3.4.22.34]
  103441005: LOW QUALITY PROTEIN: vacuolar-processing enzyme-like [K01369; EC 3.4.22.34]
  103443359: vacuolar-processing enzyme [K01369; EC 3.4.22.34]
  103454774: vacuolar-processing enzyme-like [K01369; EC 3.4.22.34]
  139192352: vacuolar-processing enzyme-like [K01369; EC 3.4.22.34]
  103426367: probable cysteine protease RD19D [K01373; EC 3.4.22.41]
  103445116: LOW QUALITY PROTEIN: cysteine protease RD19A [K01373; EC 3.4.22.41]
  103450429: probable cysteine protease RD19C [K01373; EC 3.4.22.41]
  114826424: probable cysteine protease RD19C [K01373; EC 3.4.22.41]
  114827547: cysteine protease RD19A [K01373; EC 3.4.22.41]
  103439607: N4-(beta-N-acetylglucosaminyl)-L-asparaginase [K01444; EC 3.5.1.26]
  103428706: V-type proton ATPase subunit B2 [K02147]
  103444907: V-type proton ATPase subunit B2 [K02147]
  103404142: V-type proton ATPase subunit C-like [K02148]
  103433286: V-type proton ATPase subunit G 1-like [K02152]
  103428061: V-type proton ATPase subunit E1 [K02153]
  103430080: V-type proton ATPase subunit E1 [K02153]
  103412077: LOW QUALITY PROTEIN: V-type proton ATPase subunit a3 [K02154]
  103421945: V-type proton ATPase subunit a1 [K02154]
  114819519: V-type proton ATPase subunit a1-like [K02154]
  114822918: V-type proton ATPase subunit a3-like [K02154]
  103431630: V-type proton ATPase subunit C4-like [K02155]
  103436127: V-type proton ATPase 16 kDa proteolipid subunit [K02155]
  103441575: V-type proton ATPase 16 kDa proteolipid subunit [K02155]
  114824771: V-type proton ATPase 16 kDa proteolipid subunit [K02155]
  103418648: clathrin heavy chain 2-like [K04646]
  103432841: clathrin heavy chain 2-like isoform X1 [K04646]
  103437458: clathrin heavy chain 1 [K04646]
  103447636: clathrin heavy chain 2-like [K04646]
  103400064: putative chloride channel-like protein CLC-g [K05016]
  103417019: LOW QUALITY PROTEIN: chloride channel protein CLC-b-like [K05016]
  103417978: LOW QUALITY PROTEIN: putative chloride channel-like protein CLC-g [K05016]
  103421757: chloride channel protein CLC-d-like isoform X1 [K05016]
  103425332: chloride channel protein CLC-c [K05016]
  103442144: LOW QUALITY PROTEIN: chloride channel protein CLC-b [K05016]
  103453107: chloride channel protein CLC-d isoform X1 [K05016]
  103420071: serine\/threonine-protein kinase TOR isoform X1 [K07203; EC 2.7.11.1]
  114823063: serine\/threonine-protein kinase TOR-like [K07203; EC 2.7.11.1]
  114827608: serine/threonine-protein kinase TOR-like isoform X1 [K07203; EC 2.7.11.1]
  103400359: ras-related protein Rab7 [K07897; EC 3.6.5.2]
  103401710: ras-related protein Rab7-like [K07897; EC 3.6.5.2]
  103405467: ras-related protein Rab7 [K07897; EC 3.6.5.2]
  103411660: ras-related protein Rab7 [K07897; EC 3.6.5.2]
  103411684: ras-related protein Rab7-like [K07897; EC 3.6.5.2]
  103454250: ras-related protein Rab7 [K07897; EC 3.6.5.2]
  114824790: ras-related protein Rab7 [K07897; EC 3.6.5.2]
  114824828: ADP-ribosylation factor-like protein 8A [K07955]
  103454362: target of rapamycin complex subunit LST8 isoform X1 [K08266]
  103415513: vesicle-associated membrane protein 711 [K08515]
  103435262: vesicle-associated membrane protein 722-like [K08515]
  103441481: vesicle-associated membrane protein 711 [K08515]
  103443505: putative vesicle-associated membrane protein 726 [K08515]
  103453374: vesicle-associated membrane protein 714 [K08515]
  103454464: vesicle-associated membrane protein 724 [K08515]
  114821015: telomere length regulation protein [K11137]
  103448008: AP-2 complex subunit alpha-1-like [K11824]
  103414756: beta-galactosidase 17 [K12309; EC 3.2.1.23]
  103433494: beta-hexosaminidase 1-like [K12373; EC 3.2.1.52]
  103434574: beta-hexosaminidase 1-like [K12373; EC 3.2.1.52]
  139193993: beta-hexosaminidase 2 [K12373; EC 3.2.1.52]
  103450732: prosaposin [K12382]
  103436751: NPC intracellular cholesterol transporter 1-like [K12385]
  103445217: NPC intracellular cholesterol transporter 1 [K12385]
  103428999: cystinosin homolog [K12386]
  103429002: cystinosin homolog [K12386]
  103442181: cystinosin homolog isoform X1 [K12386]
  103442182: cystinosin homolog [K12386]
  103445309: AP-1 complex subunit sigma-1 [K12394]
  103434048: AP-3 complex subunit beta [K12397]
  103400987: amino acid transporter AVT3B-like [K14209]
  103418251: amino acid transporter AVT3B-like [K14209]
  103445284: amino acid transporter AVT3B-like [K14209]
  103445492: amino acid transporter AVT3B-like [K14209]
  103449605: LOW QUALITY PROTEIN: amino acid transporter ANT1 [K14209]
  103430610: purple acid phosphatase 3-like [K14379; EC 3.1.3.2]
  103438260: purple acid phosphatase 3-like [K14379; EC 3.1.3.2]
  103438263: purple acid phosphatase 17-like [K14379; EC 3.1.3.2]
  103444605: purple acid phosphatase 3 [K14379; EC 3.1.3.2]
  103444627: purple acid phosphatase 17-like [K14379; EC 3.1.3.2]
  103455654: purple acid phosphatase 17-like isoform X1 [K14379; EC 3.1.3.2]
  114820656: purple acid phosphatase 8-like [K14379; EC 3.1.3.2]
  103403463: protein NRT1/ PTR FAMILY 8.3-like [K14638]
  103403489: protein NRT1/ PTR FAMILY 8.3-like [K14638]
  103408442: protein NRT1/ PTR FAMILY 8.1-like [K14638]
  103409395: protein NRT1/ PTR FAMILY 8.2-like [K14638]
  103419066: protein NRT1/PTR FAMILY 8.2-like [K14638]
  103422805: protein NRT1/ PTR FAMILY 8.2-like [K14638]
  103450541: protein NRT1/ PTR FAMILY 8.2-like [K14638]
  103450567: protein NRT1/ PTR FAMILY 8.1-like [K14638]
  103451501: protein NRT1/ PTR FAMILY 8.3-like [K14638]
  108173828: protein NRT1/ PTR FAMILY 8.1-like [K14638]
  103400414: equilibrative nucleotide transporter 8-like isoform X1 [K15014]
  103404758: equilibrative nucleotide transporter 3-like [K15014]
  103404819: equilibrative nucleotide transporter 1-like [K15014]
  103412448: equilibrative nucleotide transporter 3-like isoform X1 [K15014]
  103421554: equilibrative nucleotide transporter 3-like isoform X2 [K15014]
  103434665: equilibrative nucleotide transporter 3-like [K15014]
  103448050: equilibrative nucleotide transporter 8-like [K15014]
  103451959: equilibrative nucleotide transporter 1 [K15014]
  103440650: uncharacterized protein [K19022]
  103429152: AP-5 complex subunit zeta-1 [K19025]
  103401708: spatacsin [K19026]
  103423812: zinc finger FYVE domain-containing protein 26 [K19027]
  103452693: uncharacterized protein LOC103452693 isoform X3 [K19525]
  103405160: vacuolar protein sorting-associated protein 16 [K20180]
  103428441: vacuolar protein sorting-associated protein 33A [K20182]
  103427237: LOW QUALITY PROTEIN: vacuolar protein sorting-associated protein 41 homolog [K20184]
  103435407: TELO2-interacting protein 1 [K20403]
  103447532: oxysterol-binding protein-related protein 3C-like [K20456]
  103401474: metal transporter Nramp3 [K21398]
  103417812: metal transporter Nramp1 [K21398]
  103422020: metal transporter Nramp3-like [K21398]
  103424089: metal transporter Nramp5-like isoform X1 [K21398]
  103424684: metal transporter Nramp5-like [K21398]
  103441073: metal transporter Nramp2-like [K21398]
  103455130: metal transporter Nramp5-like isoform X1 [K21398]
  103455925: metal transporter Nramp2-like [K21398]
  103415639: rabconnectin-3a [K24155]
  103439192: rabconnectin-3b [K24738]

The pathway described above: Lysosome - Malus domestica (apple)
KEGG pathway mdm04142
Class: Cellular Processes > Transport and catabolism

Lysosomes are membrane-delimited organelles in animal cells serving as the cell's main digestive compartment to which all sorts of macromolecules are delivered for degradation. They contain more than 40 hydrolases in an acidic environment (pH of about 5). After synthesis in the ER, lysosomal enzymes are decorated with mannose-6-phosphate residues, which are recognized by mannose-6-phosphate receptors in the trans-Golgi network. They are packaged into clathrin-coated vesicles and are transported to late endosomes. Substances for digestion are acquired by the lysosomes via a series of processes including endocytosis, phagocytosis, and autophagy.
